Transport, periplasmatic in Campylobacter upsaliensis RM3195
Subsystem of AGORA2 Campylobacter upsaliensis RM3195, a genome-scale metabolic model of Campylobacter upsaliensis RM3195, version 2.01. It holds 168 reactions.

1. meso-2,6-Diaminoheptanedioate diffusion extracellular to periplasm (26DAP_Mtex)
   meso-2,6-Diaminoheptanedioate [extracellular space] ⇌ meso-2,6-Diaminoheptanedioate [periplasm]

2. M-diaminopimelic acid ABC transport, periplasmatic (DAPabcpp)
   meso-2,6-Diaminoheptanedioate [periplasm] + ATP [cytosol] + H2O [cytosol] → meso-2,6-Diaminoheptanedioate [cytosol] + ADP [cytosol] + H+ [cytosol] + phosphate [cytosol]

3. acetate diffusion extracellular to periplasm (ACtex)
   Acetate [extracellular space] ⇌ Acetate [periplasm]

4. acetate transporter, periplasmatic (ACtrpp)
   Acetate [periplasm] ⇌ Acetate [cytosol]

5. L-alanyl-L-aspartate diffusion extracellular to periplasm (ALAASPtex)
   L-alanyl-L-aspartate [extracellular space] ⇌ L-alanyl-L-aspartate [periplasm]

6. L-alanyl-L-aspartate transport via ABC system, periplasmatic (ALAASPabcpp)
   L-alanyl-L-aspartate [periplasm] + ATP [cytosol] + H2O [cytosol] → ADP [cytosol] + L-alanyl-L-aspartate [cytosol] + H+ [cytosol] + phosphate [cytosol]

7. L-alanyl-L-glutamine diffusion extracellular to periplasm (ALAGLNtex)
   L-alanyl-L-glutamine [extracellular space] ⇌ L-alanyl-L-glutamine [periplasm]

8. L-alanyl-L-glutamine transport via ABC system, periplasmatic (ALAGLNabcpp)
   L-alanyl-L-glutamine [periplasm] + ATP [cytosol] + H2O [cytosol] → ADP [cytosol] + L-alanyl-L-glutamine [cytosol] + H+ [cytosol] + phosphate [cytosol]

9. L-alanyl-L-glutamate diffusion extracellular to periplasm (ALAGLUtex)
   L-alanyl-L-glutamate [extracellular space] ⇌ L-alanyl-L-glutamate [periplasm]

10. L-alanyl-L-glutamate transport via ABC system, periplasmatic (ALAGLUabcpp)
   L-alanyl-L-glutamate [periplasm] + ATP [cytosol] + H2O [cytosol] → ADP [cytosol] + L-alanyl-L-glutamate [cytosol] + H+ [cytosol] + phosphate [cytosol]

11. L-alanylglycine diffusion extracellular to periplasm (ALAGLYtex)
   L-alanylglycine [extracellular space] ⇌ L-alanylglycine [periplasm]

12. L-alanylglycine transport via ABC system, periplasmatic (ALAGLYabcpp)
   L-alanylglycine [periplasm] + ATP [cytosol] + H2O [cytosol] → ADP [cytosol] + L-alanylglycine [cytosol] + H+ [cytosol] + phosphate [cytosol]

13. L-alanyl-L-histidine diffusion extracellular to periplasm (ALAHIStex)
   L-alanyl-L-histidine [extracellular space] ⇌ L-alanyl-L-histidine [periplasm]

14. L-alanyl-L-histidine transport via ABC system, periplasmatic (ALAHISabcpp)
   L-alanyl-L-histidine [periplasm] + ATP [cytosol] + H2O [cytosol] → ADP [cytosol] + L-alanyl-L-histidine [cytosol] + H+ [cytosol] + phosphate [cytosol]

15. L-alanyl-L-leucine diffusion extracellular to periplasm (ALALEUtex)
   L-alanyl-L-leucine [extracellular space] ⇌ L-alanyl-L-leucine [periplasm]

16. L-alanyl-L-leucine transport via ABC system, periplasmatic (ALALEUabcpp)
   L-alanyl-L-leucine [periplasm] + ATP [cytosol] + H2O [cytosol] → ADP [cytosol] + L-alanyl-L-leucine [cytosol] + H+ [cytosol] + phosphate [cytosol]

17. L-alanyl-L-threonine diffusion extracellular to periplasm (ALATHRtex)
   L-alanyl-L-threonine [extracellular space] ⇌ L-alanyl-L-threonine [periplasm]

18. L-alanyl-L-threonine transport via ABC system, periplasmatic (ALATHRabcpp)
   L-alanyl-L-threonine [periplasm] + ATP [cytosol] + H2O [cytosol] → ADP [cytosol] + L-alanyl-L-threonine [cytosol] + H+ [cytosol] + phosphate [cytosol]

19. L-asparagine diffusion extracellular to periplasm (ASN_Ltex)
   L-asparagine [extracellular space] ⇌ L-asparagine [periplasm]

20. L-asparagine reversible transport via proton symport, periplasmatic (ASNt2rpp)
   L-asparagine [periplasm] + H+ [periplasm] ⇌ L-asparagine [cytosol] + H+ [cytosol]

21. arsenite diffusion extracellular to periplasm (ASO3tex)
   arsenite [extracellular space] ⇌ arsenite [periplasm]

22. arsenite transport via diffusion, periplasmatic (ASO3tpp)
   arsenite [periplasm] ⇌ arsenite [cytosol]

23. arsenate diffusion extracellular to periplasm (ASO4tex)
   arsenate [extracellular space] ⇌ arsenate [periplasm]

24. Arsenate transport via permease, periplasmatic (ASO4tpp)
   arsenate [periplasm] ⇌ arsenate [cytosol]

25. L-aspartate diffusion extracellular to periplasm (ASP_Ltex)
   L-aspartate [extracellular space] ⇌ L-aspartate [periplasm]

26. L-asparate transport via proton symport (3 H), periplasmatic (ASPt2_3pp)
   L-aspartate [periplasm] + 3 H+ [periplasm] → L-aspartate [cytosol] + 3 H+ [cytosol]

27. L-aspartate transport in via proton symport, periplasmatic (ASPt2pp)
   L-aspartate [periplasm] + H+ [periplasm] → L-aspartate [cytosol] + H+ [cytosol]

28. Benzamide transport via proton symport, periplasm (BZAMt2rpp)
   Benzamide [periplasm] + H+ [periplasm] ⇌ Benzamide [cytosol] + H+ [cytosol]

29. beta-glucuronidase reaction product export Benzoate, periplasmatic (BZtepp)
   benzoate [cytosol] → benzoate [periplasm]

30. benzoate diffusion extracellular to periplasm (BZtex)
   benzoate [extracellular space] ⇌ benzoate [periplasm]

31. chenodeoxycholate diffusion extracellular to periplasm (C02528tex)
   chenodeoxycholate [extracellular space] ⇌ chenodeoxycholate [periplasm]

32. calcium(2+) diffusion extracellular to periplasm (CA2tex), EC 3.6.3.8
   calcium(2+) [extracellular space] ⇌ calcium(2+) [periplasm]

33. Calcium transport via proton antiport, irreversible, periplasmatic (CAt4ipp)
   calcium(2+) [periplasm] + H+ [cytosol] → calcium(2+) [cytosol] + H+ [periplasm]

34. cadmium transport out via ABC system, periplasmatic (CD2abc1pp)
   ATP [cytosol] + Cadmium [cytosol] + H2O [cytosol] → ADP [cytosol] + Cadmium [periplasm] + H+ [cytosol] + phosphate [cytosol]

35. cadmium transport out via antiport, reversible, periplasmatic (CD2t6rpp)
   Cadmium [cytosol] + H+ [periplasm] + potassium [periplasm] ⇌ Cadmium [periplasm] + H+ [cytosol] + potassium [cytosol]

36. Cadmium diffusion extracellular to periplasm (CD2tex)
   Cadmium [extracellular space] ⇌ Cadmium [periplasm]

37. potassium transport via uniport reversible (facilitated diffusion), periplasmatic (Kt1rpp)
   potassium [periplasm] ⇌ potassium [cytosol]

38. potassium proton antiporter irreversible, periplasmatic (Kt3pp)
   H+ [periplasm] + potassium [cytosol] → H+ [cytosol] + potassium [periplasm]

39. potassium diffusion extracellular to periplasm (Ktex)
   potassium [extracellular space] ⇌ potassium [periplasm]

40. ZN2t4, periplasmatic (ZN2t4pp)
   H+ [periplasm] + potassium [periplasm] + Zinc [cytosol] ⇌ H+ [cytosol] + potassium [cytosol] + Zinc [periplasm]

41. Zinc diffusion extracellular to periplasm (ZN2tex)
   Zinc [extracellular space] ⇌ Zinc [periplasm]

42. zinc transport via ABC system, periplasmatic (ZNabcpp), EC 3.6.3.5
   ATP [cytosol] + H2O [cytosol] + Zinc [periplasm] → ADP [cytosol] + H+ [cytosol] + phosphate [cytosol] + Zinc [cytosol]

43. L-cysteinylglycine diffusion extracellular to periplasm (CGLYtex)
   L-cysteinylglycine [extracellular space] ⇌ L-cysteinylglycine [periplasm]

44. L-cysteinylglycine transport via ABC system, periplasmatic (CGLYabcpp)
   ATP [cytosol] + L-cysteinylglycine [periplasm] + H2O [cytosol] → ADP [cytosol] + L-cysteinylglycine [cytosol] + H+ [cytosol] + phosphate [cytosol]

45. Cholate diffusion extracellular to periplasm (CHOLATEtex)
   Cholate [extracellular space] ⇌ Cholate [periplasm]

46. Citrate diffusion extracellular to periplasm (CITtex)
   Citrate [extracellular space] ⇌ Citrate [periplasm]

47. iron (III) dicitrate transport via ABC system, periplasmatic (FEDCabcpp)
   ATP [cytosol] + 2 Citrate [periplasm] + Fe3+ [periplasm] + H2O [cytosol] → ADP [cytosol] + 2 Citrate [cytosol] + Fe3+ [cytosol] + H+ [cytosol] + phosphate [cytosol]

48. Chloride diffusion extracellular to periplasm (CLtex)
   Chloride [extracellular space] ⇌ Chloride [periplasm]

49. Major Facilitator(MFS) TCDB:2.A.1.14.6, periplasmatic (r2137pp)
   Chloride [periplasm] ⇌ Chloride [cytosol]

50. carbon dioxide diffusion extracellular to periplasm (CO2tex)
   CO2 [extracellular space] ⇌ CO2 [periplasm]

51. CO2 Transporter via Diffusion, periplasmatic (CO2tpp)
   CO2 [periplasm] ⇌ CO2 [cytosol]

52. Co2+ diffusion extracellular to periplasm (COBALT2tex)
   Co2+ [extracellular space] ⇌ Co2+ [periplasm]

53. cobalt transport in/out via permease (no H+), periplasmatic (COBALTt5pp)
   Co2+ [cytosol] ⇌ Co2+ [periplasm]

54. Cu2+ diffusion extracellular to periplasm (CU2tex)
   Cu2+ [extracellular space] ⇌ Cu2+ [periplasm]

55. Copper transport via ABC system, periplasmatic (Cuabcpp)
   ATP [cytosol] + Cu2+ [periplasm] + H2O [cytosol] → ADP [cytosol] + Cu2+ [cytosol] + H+ [cytosol] + phosphate [cytosol]

56. Copper export via ATPase, periplasmatic (Cut1pp)
   ATP [cytosol] + Cu2+ [cytosol] + H2O [cytosol] → ADP [cytosol] + Cu2+ [periplasm] + H+ [cytosol] + phosphate [cytosol]

57. deoxycholic acid diffusion extracellular to periplasm (DCHACtex)
   deoxycholic acid [extracellular space] ⇌ deoxycholic acid [periplasm]

58. laurate diffusion extracellular to periplasm (DDCAtex)
   laurate [extracellular space] ⇌ laurate [periplasm]

59. Fatty acid (dodecanoate) transport via facilitated irreversible diffusion, periplasmatic (DDCAtpp)
   laurate [periplasm] ⇌ laurate [cytosol]

60. glycochenodeoxycholate diffusion extracellular to periplasm (DGCHOLtex)
   glycochenodeoxycholate [extracellular space] ⇌ glycochenodeoxycholate [periplasm]

61. Fe2+ diffusion extracellular to periplasm (FE2tex)
   Fe2+ [extracellular space] ⇌ Fe2+ [periplasm]

62. iron (II) transport via ABC system, periplasmatic (FE2abcpp)
   ATP [cytosol] + Fe2+ [periplasm] + H2O [cytosol] → ADP [cytosol] + Fe2+ [cytosol] + H+ [cytosol] + phosphate [cytosol]

63. Fe3+ diffusion extracellular to periplasm (FE3tex)
   Fe3+ [extracellular space] ⇌ Fe3+ [periplasm]

64. iron (III) transport via ABC system, periplasmatic (FE3abcpp), EC 3.6.3.30
   ATP [cytosol] + Fe3+ [periplasm] + H2O [cytosol] → ADP [cytosol] + Fe3+ [cytosol] + H+ [cytosol] + phosphate [cytosol]

65. Folate diffusion extracellular to periplasm (FOLtex)
   Folate [extracellular space] ⇌ Folate [periplasm]

66. FOLt, periplasmatic (FOLtpp)
   Folate [periplasm] + H+ [periplasm] ⇌ Folate [cytosol] + H+ [cytosol]

67. Fumarate diffusion extracellular to periplasm (FUMtex)
   Fumarate [extracellular space] ⇌ Fumarate [periplasm]

68. fumarate reversible transport via symport, periplasmatic (FUMt2rpp)
   Fumarate [periplasm] + H+ [periplasm] ⇌ Fumarate [cytosol] + H+ [cytosol]

69. Glycocholate diffusion extracellular to periplasm (GCHOLAtex)
   glycocholate [extracellular space] ⇌ glycocholate [periplasm]

70. L-glutamate diffusion extracellular to periplasm (GLU_Ltex)
   L-glutamate [extracellular space] ⇌ L-glutamate [periplasm]

71. Na+/glutamate symport (reversible), periplasmatic (GLUt4rpp)
   L-glutamate [periplasm] + Sodium [periplasm] ⇌ L-glutamate [cytosol] + Sodium [cytosol]

72. Glycyl-L-asparagine diffusion extracellular to periplasm (GLYASNtex)
   Glycyl-L-asparagine [extracellular space] ⇌ Glycyl-L-asparagine [periplasm]

73. Glycyl-L-asparagine transport via ABC system, periplasmatic (GLYASNabcpp)
   ATP [cytosol] + Glycyl-L-asparagine [periplasm] + H2O [cytosol] → ADP [cytosol] + Glycyl-L-asparagine [cytosol] + H+ [cytosol] + phosphate [cytosol]

74. Glycyl-L-aspartate diffusion extracellular to periplasm (GLYASPtex)
   Glycyl-L-aspartate [extracellular space] ⇌ Glycyl-L-aspartate [periplasm]

75. Glycyl-L-aspartate transport via ABC system, periplasmatic (GLYASPabcpp)
   ATP [cytosol] + Glycyl-L-aspartate [periplasm] + H2O [cytosol] → ADP [cytosol] + Glycyl-L-aspartate [cytosol] + H+ [cytosol] + phosphate [cytosol]

76. Gly-Cys diffusion extracellular to periplasm (GLYCYStex)
   Gly-Cys [extracellular space] ⇌ Gly-Cys [periplasm]

77. Gly-Cys ABC transporter, periplasmatic (GLYCYSabcpp)
   ATP [cytosol] + Gly-Cys [periplasm] + H2O [cytosol] → ADP [cytosol] + Gly-Cys [cytosol] + H+ [cytosol] + phosphate [cytosol]

78. Glycyl-L-glutamine diffusion extracellular to periplasm (GLYGLNtex)
   Glycyl-L-glutamine [extracellular space] ⇌ Glycyl-L-glutamine [periplasm]

79. Glycyl-L-glutamine transport via ABC system, periplasmatic (GLYGLNabcpp)
   ATP [cytosol] + Glycyl-L-glutamine [periplasm] + H2O [cytosol] → ADP [cytosol] + Glycyl-L-glutamine [cytosol] + H+ [cytosol] + phosphate [cytosol]

80. Glycyl-L-glutamate diffusion extracellular to periplasm (GLYGLUtex)
   Glycyl-L-glutamate [extracellular space] ⇌ Glycyl-L-glutamate [periplasm]

81. Glycyl-L-glutamate transport via ABC system, periplasmatic (GLYGLUabcpp)
   ATP [cytosol] + Glycyl-L-glutamate [periplasm] + H2O [cytosol] → ADP [cytosol] + Glycyl-L-glutamate [cytosol] + H+ [cytosol] + phosphate [cytosol]

82. Glycylleucine diffusion extracellular to periplasm (GLYLEUtex)
   Glycylleucine [extracellular space] ⇌ Glycylleucine [periplasm]

83. Transport of Glycylleucine by the Apical Pept1 Amino Acid Transporters, periplasmatic (GLYLEUPEPT1tcpp)
   Glycylleucine [periplasm] + H+ [periplasm] → Glycylleucine [cytosol] + H+ [cytosol]

84. Glycyl-L-methionine diffusion extracellular to periplasm (GLYMETtex)
   Glycyl-L-methionine [extracellular space] ⇌ Glycyl-L-methionine [periplasm]

85. Glycyl-L-methionine transport via ABC system, periplasmatic (GLYMETabcpp)
   ATP [cytosol] + Glycyl-L-methionine [periplasm] + H2O [cytosol] → ADP [cytosol] + Glycyl-L-methionine [cytosol] + H+ [cytosol] + phosphate [cytosol]

86. Glycylphenylalanine diffusion extracellular to periplasm (GLYPHEtex)
   Glycylphenylalanine [extracellular space] ⇌ Glycylphenylalanine [periplasm]

87. Glycyl-L-phenylalanine transport via ABC system, periplasmatic (GLYPHEabcpp)
   ATP [cytosol] + Glycylphenylalanine [periplasm] + H2O [cytosol] → ADP [cytosol] + Glycylphenylalanine [cytosol] + H+ [cytosol] + phosphate [cytosol]

88. Glycylproline diffusion extracellular to periplasm (GLYPROtex)
   Glycylproline [extracellular space] ⇌ Glycylproline [periplasm]

89. Glycyl-L-proline transport via ABC system, periplasmatic (GLYPROabcpp)
   ATP [cytosol] + Glycylproline [periplasm] + H2O [cytosol] → ADP [cytosol] + Glycylproline [cytosol] + H+ [cytosol] + phosphate [cytosol]

90. Glycyl-L-tyrosine diffusion extracellular to periplasm (GLYTYRtex)
   Glycyl-L-tyrosine [extracellular space] ⇌ Glycyl-L-tyrosine [periplasm]

91. Glycyl-L-tyrosine transport via ABC system, periplasmatic (GLYTYRabcpp)
   ATP [cytosol] + Glycyl-L-tyrosine [periplasm] + H2O [cytosol] → ADP [cytosol] + Glycyl-L-tyrosine [cytosol] + H+ [cytosol] + phosphate [cytosol]

92. Glycine diffusion extracellular to periplasm (GLYtex)
   Glycine [extracellular space] ⇌ Glycine [periplasm]

93. Water diffusion extracellular to periplasm (H2Otex)
   H2O [extracellular space] ⇌ H2O [periplasm]

94. H2O Transport via Diffusion, periplasmatic (H2Otpp)
   H2O [periplasm] ⇌ H2O [cytosol]

95. Mercury (Hg+2) ABC transporter, periplasmatic (HG2abcpp)
   ATP [cytosol] + H2O [cytosol] + Hg2+ [cytosol] → ADP [cytosol] + H+ [cytosol] + Hg2+ [periplasm] + phosphate [cytosol]

96. Hg2+ diffusion extracellular to periplasm (HG2tex)
   Hg2+ [extracellular space] ⇌ Hg2+ [periplasm]

97. proton diffusion extracellular to periplasm (Htex)
   H+ [extracellular space] ⇌ H+ [periplasm]

98. L-isoleucine diffusion extracellular to periplasm (ILE_Ltex)
   L-isoleucine [extracellular space] ⇌ L-isoleucine [periplasm]

99. L-isoleucine transport via ABC system, periplasmatic (ILEabcpp)
   ATP [cytosol] + H2O [cytosol] + L-isoleucine [periplasm] → ADP [cytosol] + H+ [cytosol] + L-isoleucine [cytosol] + phosphate [cytosol]

100. L-lactate diffusion extracellular to periplasm (LAC_Ltex)
   L-lactate [extracellular space] ⇌ L-lactate [periplasm]

101. L-Lactate Reversible Transport via Proton Symport, periplasmatic (L_LACt2rpp)
   H+ [periplasm] + L-lactate [periplasm] ⇌ H+ [cytosol] + L-lactate [cytosol]

102. L-leucine diffusion extracellular to periplasm (LEU_Ltex)
   L-leucine [extracellular space] ⇌ L-leucine [periplasm]

103. L-leucine transport via ABC system, periplasmatic (LEUabcpp)
   ATP [cytosol] + H2O [cytosol] + L-leucine [periplasm] → ADP [cytosol] + H+ [cytosol] + L-leucine [cytosol] + phosphate [cytosol]

104. Glycodeoxycholic Acid diffusion extracellular to periplasm (M01989tex)
   Glycodeoxycholic Acid [extracellular space] ⇌ Glycodeoxycholic Acid [periplasm]

105. (S)-malate(2-) diffusion extracellular to periplasm (MAL_Ltex)
   L-malate [extracellular space] ⇌ L-malate [periplasm]

106. L-malate reversible transport via proton symport, periplasmatic (MALt2rpp)
   H+ [periplasm] + L-malate [periplasm] ⇌ H+ [cytosol] + L-malate [cytosol]

107. L-methionyl-L-alanine diffusion extracellular to periplasm (METALAtex)
   L-methionyl-L-alanine [extracellular space] ⇌ L-methionyl-L-alanine [periplasm]

108. L-methionyl-L-alanine transport via ABC system, periplasmatic (METALAabcpp)
   ATP [cytosol] + H2O [cytosol] + L-methionyl-L-alanine [periplasm] → ADP [cytosol] + H+ [cytosol] + L-methionyl-L-alanine [cytosol] + phosphate [cytosol]

109. L-methionine-R-sulfoxide diffusion extracellular to periplasm (METSOX_R_Ltex)
   L-methionine-R-sulfoxide [extracellular space] ⇌ L-methionine-R-sulfoxide [periplasm]

110. L-methionine R-oxide transport via ABC system, periplasmatic (METSOX2abcpp)
   ATP [cytosol] + H2O [cytosol] + L-methionine-R-sulfoxide [periplasm] → ADP [cytosol] + H+ [cytosol] + L-methionine-R-sulfoxide [cytosol] + phosphate [cytosol]

111. L-Methionine Sulfoxide diffusion extracellular to periplasm (METSOX_S_Ltex)
   L-Methionine Sulfoxide [extracellular space] ⇌ L-Methionine Sulfoxide [periplasm]

112. L-methionine S-oxide transport via ABC system, periplasmatic (METSOX1abcpp)
   ATP [cytosol] + H2O [cytosol] + L-Methionine Sulfoxide [periplasm] → ADP [cytosol] + H+ [cytosol] + L-Methionine Sulfoxide [cytosol] + phosphate [cytosol]

113. D-Methionine diffusion extracellular to periplasm (MET_Dtex)
   D-Methionine [extracellular space] ⇌ D-Methionine [periplasm]

114. D-methionine transport via ABC system, periplasmatic (METDabcpp)
   ATP [cytosol] + H2O [cytosol] + D-Methionine [periplasm] → ADP [cytosol] + H+ [cytosol] + D-Methionine [cytosol] + phosphate [cytosol]

115. L-methionine diffusion extracellular to periplasm (MET_Ltex)
   L-methionine [extracellular space] ⇌ L-methionine [periplasm]

116. L-methionine transport via ABC system, periplasmatic (METabcpp)
   ATP [cytosol] + H2O [cytosol] + L-methionine [periplasm] → ADP [cytosol] + H+ [cytosol] + L-methionine [cytosol] + phosphate [cytosol]

117. magnesium diffusion extracellular to periplasm (MG2tex)
   magnesium [extracellular space] ⇌ magnesium [periplasm]

118. magnesium transport via ABC system, periplasmatic (MG2abcpp)
   ATP [cytosol] + H2O [cytosol] + magnesium [periplasm] → ADP [cytosol] + H+ [cytosol] + magnesium [cytosol] + phosphate [cytosol]

119. magnesium transport in/out via permease (no H+), periplasmatic (MGt5pp)
   magnesium [cytosol] ⇌ magnesium [periplasm]

120. Mn2+ diffusion extracellular to periplasm (MN2tex)
   Mn2+ [extracellular space] ⇌ Mn2+ [periplasm]

121. manganese transport in via proton symport, periplasmatic (MNt2pp)
   H+ [periplasm] + Mn2+ [periplasm] → H+ [cytosol] + Mn2+ [cytosol]

122. Menaquinone 7 diffusion extracellular to periplasm (MQN7tex)
   Menaquinone 7 [extracellular space] ⇌ Menaquinone 7 [periplasm]

123. Menaquinone secretion (menaquinone 7), periplasmatic (MK7tepp)
   Menaquinone 7 [periplasm] → Menaquinone 7 [cytosol]

124. Sodium diffusion extracellular to periplasm (NA1tex)
   Sodium [extracellular space] ⇌ Sodium [periplasm]

125. Sodium Proton Antiporter (H:Na Is 1:1), periplasmatic (NAt3_1pp)
   H+ [periplasm] + Sodium [cytosol] ⇌ H+ [cytosol] + Sodium [periplasm]

126. Transport of Ammonium ion, periplasmatic (NH4tbpp)
   Ammonium [periplasm] ⇌ Ammonium [cytosol]

127. Ammonium diffusion extracellular to periplasm (NH4tex)
   Ammonium [extracellular space] ⇌ Ammonium [periplasm]

128. NMN diffusion extracellular to periplasm (NMNtex)
   NMN [extracellular space] ⇌ NMN [periplasm]

129. NMN permease, periplasmatic (NMNPpp)
   NMN [periplasm] → NMN [cytosol]

130. O2 transport in via diffusion, periplasmatic (O2t5ipp)
   O2 [periplasm] → O2 [cytosol]

131. O2 diffusion extracellular to periplasm (O2tex)
   O2 [extracellular space] ⇌ O2 [periplasm]

132. Lead diffusion extracellular to periplasm (PBtex)
   Lead [extracellular space] ⇌ Lead [periplasm]

133. Lead (Pb+2) ABC transporter, periplasmatic (PBtpp)
   ATP [cytosol] + H2O [cytosol] + Lead [cytosol] → ADP [cytosol] + H+ [cytosol] + Lead [periplasm] + phosphate [cytosol]

134. Protoheme diffusion extracellular to periplasm (PHEMEtex)
   Protoheme [extracellular space] ⇌ Protoheme [periplasm]

135. Heme transport via ABC system, periplasmatic (HEMEtipp)
   ATP [cytosol] + H2O [cytosol] + Protoheme [periplasm] → ADP [cytosol] + H+ [cytosol] + Protoheme [cytosol] + phosphate [cytosol]

136. phosphate transport via ABC system, periplasmatic (PIabcpp)
   ATP [cytosol] + H2O [cytosol] + phosphate [periplasm] → ADP [cytosol] + H+ [cytosol] + 2 phosphate [cytosol]

137. PIt6b irreversible, periplasmatic (PIt6bipp)
   H+ [periplasm] + phosphate [periplasm] → H+ [cytosol] + phosphate [cytosol]

138. PIt7ir, periplasmatic (PIt7irpp)
   3 Sodium [periplasm] + phosphate [periplasm] → 3 Sodium [cytosol] + phosphate [cytosol]

139. hydrogenphosphate diffusion extracellular to periplasm (PItex)
   phosphate [extracellular space] ⇌ phosphate [periplasm]

140. Diphosphate export via proton symport, periplasmatic (PPIt2epp)
   H+ [cytosol] + Diphosphate [cytosol] → H+ [periplasm] + Diphosphate [periplasm]

141. Diphosphate diffusion extracellular to periplasm (PPItex)
   Diphosphate [extracellular space] ⇌ Diphosphate [periplasm]

142. L-proline diffusion extracellular to periplasm (PRO_Ltex)
   L-proline [extracellular space] ⇌ L-proline [periplasm]

143. Transport of Proline via Pat4, periplasmatic (PROPAT4tepp)
   L-proline [periplasm] ⇌ L-proline [cytosol]

144. L proline transport in via proton symport, periplasmatic (PROt2pp)
   H+ [periplasm] + L-proline [periplasm] → H+ [cytosol] + L-proline [cytosol]

145. Na+/Proline-L Symporter, periplasmatic (PROt4pp)
   Sodium [periplasm] + L-proline [periplasm] → Sodium [cytosol] + L-proline [cytosol]

146. pyruvate diffusion extracellular to periplasm (PYRtex)
   Pyruvate [extracellular space] ⇌ Pyruvate [periplasm]

147. Transport of Pyruvate Reversible via Proton Symport, periplasmatic (PYRt2rpp)
   H+ [periplasm] + Pyruvate [periplasm] ⇌ H+ [cytosol] + Pyruvate [cytosol]

148. Riboflavin diffusion extracellular to periplasm (RIBFLVtex)
   Riboflavin [extracellular space] ⇌ Riboflavin [periplasm]

149. riboflavin transport in via proton symport reversible, periplasmatic (RIBFLVt2rpp)
   H+ [periplasm] + Riboflavin [periplasm] ⇌ H+ [cytosol] + Riboflavin [cytosol]

150. L-serine diffusion extracellular to periplasm (SER_Ltex)
   L-serine [extracellular space] ⇌ L-serine [periplasm]

151. L-serine reversible transport via proton symport, periplasmatic (SERt2rpp)
   H+ [periplasm] + L-serine [periplasm] ⇌ H+ [cytosol] + L-serine [cytosol]

152. sulfate diffusion extracellular to periplasm (SO4tex)
   sulfate [extracellular space] ⇌ sulfate [periplasm]

153. sulfate transport in via proton symport, periplasmatic (SO4t2pp)
   H+ [periplasm] + sulfate [periplasm] ⇌ H+ [cytosol] + sulfate [cytosol]

154. Spermidine diffusion extracellular to periplasm (SPMDtex)
   Spermidine [extracellular space] ⇌ Spermidine [periplasm]

155. spermidine transport via ABC system, periplasmatic (SPMDabcpp), EC 3.6.3.31
   ATP [cytosol] + H2O [cytosol] + Spermidine [periplasm] → ADP [cytosol] + H+ [cytosol] + phosphate [cytosol] + Spermidine [cytosol]

156. Succinate diffusion extracellular to periplasm (SUCCtex)
   Succinate [extracellular space] ⇌ Succinate [periplasm]

157. Succintate transport via proton symport (3 H), periplasmatic (SUCCt2_3pp)
   3 H+ [periplasm] + Succinate [periplasm] → 3 H+ [cytosol] + Succinate [cytosol]

158. succinate transport via proton symport, periplasmatic (SUCCt2rpp)
   H+ [periplasm] + Succinate [periplasm] ⇌ H+ [cytosol] + Succinate [cytosol]

159. Taurine diffusion extracellular to periplasm (TAURtex)
   Taurine [extracellular space] ⇌ Taurine [periplasm]

160. Taurocholate diffusion extracellular to periplasm (TCHOLAtex)
   taurocholate [extracellular space] ⇌ taurocholate [periplasm]

161. taurochenodeoxycholate diffusion extracellular to periplasm (TDCHOLAtex)
   taurochenodeoxycholate [extracellular space] ⇌ taurochenodeoxycholate [periplasm]

162. Taurodeoxycholic acid diffusion extracellular to periplasm (TDECHOLAtex)
   Taurodeoxycholic acid [extracellular space] ⇌ Taurodeoxycholic acid [periplasm]

163. L-threonine diffusion extracellular to periplasm (THR_Ltex)
   L-threonine [extracellular space] ⇌ L-threonine [periplasm]

164. L-threonine reversible transport via proton symport, periplasmatic (THRt2rpp)
   H+ [periplasm] + L-threonine [periplasm] ⇌ H+ [cytosol] + L-threonine [cytosol]

165. tetradecanoate (n-C14:0) diffusion extracellular to periplasm (TTDCAtex)
   tetradecanoate (n-C14:0) [extracellular space] ⇌ tetradecanoate (n-C14:0) [periplasm]

166. Tetradecanoate transport via proton symport, periplasmatic (TTDCAt2pp)
   H+ [periplasm] + tetradecanoate (n-C14:0) [periplasm] → H+ [cytosol] + tetradecanoate (n-C14:0) [cytosol]

167. L-valine diffusion extracellular to periplasm (VAL_Ltex)
   L-valine [extracellular space] ⇌ L-valine [periplasm]

168. L-valine transport via ABC system, periplasmatic (VALabcpp)
   ATP [cytosol] + H2O [cytosol] + L-valine [periplasm] → ADP [cytosol] + H+ [cytosol] + phosphate [cytosol] + L-valine [cytosol]